Protein modification > cysteine disulfide formation > chloroplast
Oryza sativa Kitaake, MapMan bin assignment (PLAZA 5.0)

Identifier: 18.12.2
Parent bin: Protein modification > cysteine disulfide formation
Child terms with annotated genes: Protein modification > cysteine disulfide formation > chloroplast > thiol-disulfide oxidoreductase (LTO1) (1); Protein modification > cysteine disulfide formation > chloroplast > protein disulfide isomerase (LQY1) (1); Protein modification > cysteine disulfide formation > chloroplast > protein disulfide isomerase (SCO2/CYO1) (1)

Protein modification > cysteine disulfide formation > chloroplast > thiol-disulfide oxidoreductase (LTO1) (1):
OsKitaake03g027000

Protein modification > cysteine disulfide formation > chloroplast > protein disulfide isomerase (LQY1) (1):
OsKitaake03g108000

Protein modification > cysteine disulfide formation > chloroplast > protein disulfide isomerase (SCO2/CYO1) (1):
OsKitaake09g126600
